MapMan bin: Redox homeostasis > glutathione-based redox regulation > glutathione S-transferase activities > class TCHQD glutathione S-transferase
Species: Coffea canephora
Database: MapMan bin assignment (PLAZA 5.0)
Identifier: 10.3.3.6
Parent bin: Redox homeostasis > glutathione-based redox regulation > glutathione S-transferase activities

Genes assigned to this bin (1):
- Cc10_g13730
